Tetrahydrofolylpolyglutamate biosynthesis in Stachybotrys chlorohalonatus IBT 40285

Class: Cofactor biosynthesis. Proteins placed by automatic annotation (unreviewed entries).

Member: tetrahydrofolate synthase (EC 6.3.2.17). Genes: S40285_06768 (A0A084QJV2), S40285_04882 (A0A084QP51), S40285_04883 (A0A084QP70), S40285_04982 (A0A084QRW4)
  (6S)-5,6,7,8-tetrahydrofolyl-(gamma-L-Glu)(n) + L-glutamate + ATP = (6S)-5,6,7,8-tetrahydrofolyl-(gamma-L-Glu)(n+1) + ADP + phosphate + H(+) [RHEA:10580]
Other members. Genes: S40285_04449 (A0A084QIR0)
